One subsystem of EMBL GEMs Micromonospora cremea DSM 45599, a genome-scale metabolic model of Micromonospora cremea DSM 45599: 3 reactions and 2 genes.
The model file names no subsystems; reactions are grouped by the subsystem or pathway that their identifiers have in BiGG, VMH, KEGG or MetaCyc, so a group may be only a fragment of its pathway.

1. FMN reductase  NADPH dependent
   FMN + H+ + Nicotinamide adenine dinucleotide phosphate - reduced -> Nicotinamide adenine dinucleotide phosphate + Flavin mononucleotide reduced  (cytosol)

2. Menaquinol oxidase  71 protons
   2 H+ [cytosol] + 0.5 O2 [cytosol] + Menaquinol 7 [cytosol] -> H2O [cytosol] + 2 H+ [extracellular space] + Menaquinone 7 [cytosol]

3. NADH dehydrogenase  Menaquinone 7  no proton
   H+ + Nicotinamide adenine dinucleotide - reduced + Menaquinone 7 -> Nicotinamide adenine dinucleotide + Menaquinol 7  (cytosol)
   Genes: WP_074316881.1 or WP_074317528.1

Genes: WP_074316881.1, WP_074317528.1

Subsystem: Membrane bioenergetics